Organism: Glycine max
Source: MapMan bin assignment (PLAZA 5.0)

Subunit TOP6A (2):
LOC100782577, LOC100778158

Subunit TOP6B (1):
LOC100809558

MapMan bin: Cell cycle organisation > DNA replication > endoreduplication > somatic DNA topoisomerase VI complex
Identifier: 13.2.6.1
Parent bin: Cell cycle organisation > DNA replication > endoreduplication
Child terms with annotated genes: Cell cycle organisation > DNA replication > endoreduplication > somatic DNA topoisomerase VI complex > subunit TOP6A (2); Cell cycle organisation > DNA replication > endoreduplication > somatic DNA topoisomerase VI complex > subunit TOP6B (1)
